Pathway: RNA degradation - Hwangdonia lutea
KEGG pathway hws03018
Organism: Hwangdonia lutea (Prokaryotes > Bacteria > Bacteroidota > Hwangdonia)
The steps and any description are KEGG's general ones. This genome's genes are matched to them by orthology.
Only part of this genome's gene assignments is listed here.
Class: Genetic Information Processing > Folding, sorting and degradation

The correct processing, quality control and turnover of cellular RNA molecules are critical to many aspects in the expression of genetic information. In eukaryotes, two major pathways of mRNA decay exist and both pathways are initiated by poly(A) shortening of the mRNA. In the 5' to 3' pathway, this is followed by decapping which then permits the 5' to 3' exonucleolytic degradation of transcripts. In the 3' to 5' pathway, the exosome, a large multisubunit complex, plays a key role. The exosome exists in archaeal cells, too. In bacteria, endoribonuclease E, a key enzyme involved in RNA decay and processing, organizes a protein complex called degradosome. RNase E or R interacts with the phosphate-dependent exoribonuclease polynucleotide phosphorylase, DEAD-box helicases, and additional factors in the RNA-degrading complex.

Genes
* pfkA (RNZ46_16070): 6-phosphofructokinase 1 [K00850; EC 2.7.1.11]
* ppk1 (RNZ46_13795): polyphosphate kinase [K00937; EC 2.7.4.1]
* RNZ46_03590: polyribonucleotide nucleotidyltransferase [K00962; EC 2.7.7.8]
* eno (RNZ46_09655): enolase 1/2/3 [K01689; EC 4.2.1.11]
* rho (RNZ46_02975): transcription termination factor Rho [K03628]
* RNZ46_00430: RecQ family ATP-dependent DNA helicase [K03654; EC 5.6.2.4]
* RNZ46_01510: RecQ family ATP-dependent DNA helicase [K03654; EC 5.6.2.4]
* dnaK (RNZ46_13470): molecular chaperone DnaK [K04043]
* groL (RNZ46_02895): chaperonin GroEL [K04077; EC 5.6.1.7]
* RNZ46_03080: DEAD/DEAH box helicase [K05592; EC 5.6.2.7]
* RNZ46_11315: DEAD/DEAH box helicase [K11927; EC 5.6.2.7]
* rnr (RNZ46_07010): ribonuclease R [K12573; EC 3.1.13.1]
* rny (RNZ46_01865): ribonucrease Y [K18682; EC 3.1.-.-]
